Pathway: Methane metabolism - Polaromonas sp. JS666
KEGG pathway pol00680
Organism: Polaromonas sp. JS666 (Prokaryotes > Bacteria > Betaproteobacteria > Polaromonas)
Genes are placed on KEGG's reference pathway by orthology. The organism may not use every step.
Class: Metabolism > Energy metabolism

## Serine biosynthesis, glycerate-3P => serine (module M00020, complete in this genome)
(1) 3-Phospho-D-glycerate => 3-Phosphonooxypyruvate. 3-Phospho-D-glycerate + NAD+ <=> 3-Phosphonooxypyruvate + NADH + H+ (R01513, EC 1.1.1.95). Catalysed by D-3-phosphoglycerate dehydrogenase / 2-oxoglutarate reductase: Bpro_5117, Bpro_2956, Bpro_4572.
(2) 3-Phosphonooxypyruvate => O-Phospho-L-serine. O-Phospho-L-serine + 2-Oxoglutarate <=> 3-Phosphonooxypyruvate + L-Glutamate (R04173, EC 2.6.1.52). Catalysed by phosphoserine aminotransferase: Bpro_1793.
(3) O-Phospho-L-serine => L-Serine. O-Phospho-L-serine + H2O <=> L-Serine + Orthophosphate (R00582, EC 3.1.3.3). Catalysed by phosphoserine phosphatase: Bpro_2720.

## Formaldehyde assimilation, serine pathway (module M00346, partly present)
(1) Glycine => L-Serine. 5,10-Methylenetetrahydrofolate + Glycine + H2O <=> Tetrahydrofolate + L-Serine (R00945, EC 2.1.2.1). Catalysed by glycine hydroxymethyltransferase: Bpro_2874.
(2) L-Serine => Hydroxypyruvate. L-Serine + Glyoxylate <=> Hydroxypyruvate + Glycine (R00588, EC 2.6.1.45). Catalysed by alanine-glyoxylate transaminase / serine-glyoxylate transaminase / serine-pyruvate transaminase: Bpro_0548, Bpro_2753.
(3) Hydroxypyruvate => D-Glycerate. Reaction R01388. No gene is listed for this step.
(4) D-Glycerate => 2-Phospho-D-glycerate. D-Glycerate + ATP <=> 2-Phospho-D-glycerate + ADP (R08572, EC 2.7.1.165). Catalysed by glycerate 2-kinase: Bpro_1434.
(5) 2-Phospho-D-glycerate <=> Phosphoenolpyruvate. 2-Phospho-D-glycerate <=> Phosphoenolpyruvate + H2O (R00658, EC 4.2.1.11). Catalysed by enolase 1/2/3: Bpro_3184.
(6) Phosphoenolpyruvate => Oxaloacetate. Orthophosphate + Oxaloacetate <=> H2O + Phosphoenolpyruvate + CO2 (R00345, EC 4.1.1.31). Catalysed by phosphoenolpyruvate carboxylase: Bpro_3665.
(7) Oxaloacetate => (S)-Malate. (S)-Malate + NAD+ <=> Oxaloacetate + NADH + H+ (R00342, EC 1.1.1.37). Catalysed by malate dehydrogenase: Bpro_3598.
(8) (S)-Malate => L-Malyl-CoA. Reaction R01256. No gene is listed for this step.
(9) L-Malyl-CoA => Glyoxylate. Reaction R00473. No gene is listed for this step.
(10) Glyoxylate => Glycine. Reaction R00588 (Bpro_0548, Bpro_2753), as in step 2 of module M00346.

## Formaldehyde assimilation, xylulose monophosphate pathway (module M00344, partly present)
(1) Formaldehyde => Glycerone. Reaction R01440. No gene is listed for this step.
(2) Glycerone => Glycerone phosphate. Reaction R01011. No gene is listed for this step.
(3) Glycerone phosphate <=> D-Fructose 1,6-bisphosphate. D-Fructose 1,6-bisphosphate <=> Glycerone phosphate + D-Glyceraldehyde 3-phosphate (R01068, EC 4.1.2.13). Catalysed by fructose-bisphosphate aldolase, class I: Bpro_4741; fructose-bisphosphate aldolase, class II: Bpro_4630.
(4) D-Fructose 1,6-bisphosphate => D-Fructose 6-phosphate. D-Fructose 1,6-bisphosphate + H2O <=> D-Fructose 6-phosphate + Orthophosphate (R00762, EC 3.1.3.11). Catalysed by fructose-1,6-bisphosphatase I: Bpro_1586.

## Further reactions
  Acetate <=> Acetyl-CoA. ATP + Acetate + CoA <=> AMP + Diphosphate + Acetyl-CoA (R00235, EC 6.2.1.1). Catalysed by acetyl-CoA synthetase: Bpro_1590, Bpro_2049, Bpro_0761, Bpro_3358.
  (2R)-3-Sulfolactate => 3-Sulfopyruvate. (2R)-3-Sulfolactate + NAD+ <=> 3-Sulfopyruvate + NADH + H+ (R07136, EC 1.1.1.37). Catalysed by malate dehydrogenase: Bpro_3598.
  D-Fructose 6-phosphate => D-Fructose 1,6-bisphosphate. ATP + D-Fructose 6-phosphate <=> ADP + D-Fructose 1,6-bisphosphate (R00756, EC 2.7.1.11). Catalysed by 6-phosphofructokinase 2: Bpro_2756.
  L-Serine => 5,10-Methylenetetrahydromethanopterin. L-Serine + 5,6,7,8-Tetrahydromethanopterin <=> 5,10-Methylenetetrahydromethanopterin + Glycine + H2O (R09099, EC 2.1.2.1). Catalysed by glycine hydroxymethyltransferase: Bpro_2874.
  2-Phospho-D-glycerate <=> 3-Phospho-D-glycerate (R01518, EC 5.4.2.11). Catalysed by 2,3-bisphosphoglycerate-dependent phosphoglycerate mutase: Bpro_0886; 2,3-bisphosphoglycerate-dependent phosphoglycerate mutase: Bpro_4091.
  Formate => CO2. Formate + NAD+ <=> H+ + CO2 + NADH (R00519, EC 1.17.1.9). Catalysed by formate dehydrogenase major subunit: Bpro_0937, Bpro_2805; formate dehydrogenase iron-sulfur subunit: Bpro_0938; formate dehydrogenase subunit gamma: Bpro_0940; formate dehydrogenase beta subunit: Bpro_2804.
  Pyruvate => Phosphoenolpyruvate. ATP + Pyruvate + H2O <=> AMP + Phosphoenolpyruvate + Orthophosphate (R00199, EC 2.7.9.2). Catalysed by pyruvate, water dikinase: Bpro_3042, Bpro_2757.
  S-(Hydroxymethyl)glutathione => S-Formylglutathione. S-(Hydroxymethyl)glutathione + NAD+ <=> S-Formylglutathione + NADH + H+ (R06983, EC 1.1.1.284). Catalysed by S-(hydroxymethyl)glutathione dehydrogenase / alcohol dehydrogenase: Bpro_3129.

## Modules complete in this genome
  Serine biosynthesis, glycerate-3P => serine (M00020)
